One subsystem of KBase model GCF_000024165.1, a genome-scale metabolic model of Candidatus Accumulibacter phosphatis: 9 reactions and 9 genes.
The model file names no subsystems; reactions are grouped by the subsystem or pathway that their identifiers have in BiGG, VMH, KEGG or MetaCyc, so a group may be only a fragment of its pathway.

- 2-Aceto-2-hydroxybutanoate <-> (R)-3-Hydroxy-3-methyl-2-oxopentanoate in the cytosol. (S)-2-Aceto-2-hydroxybutanoate:NADP+ oxidoreductase (isomerizing) (EC 1.1.1.86, 5.4.99.3), encoded by CAP2UW1_RS20470. KEGG R05069.
- NADP + 2,3-Dihydroxy-3-methylvalerate <-> NADPH + H+ + (R)-3-Hydroxy-3-methyl-2-oxopentanoate in the cytosol. (R)-2,3-Dihydroxy-3-methylpentanoate:NADP+ oxidoreductase (isomerizing) (EC 1.1.1.86), encoded by CAP2UW1_RS20470. KEGG R05068.
- Pyruvate + L-Valine <-> L-Alanine + 3-Methyl-2-oxobutanoate in the cytosol. L-Valine:pyruvate aminotransferase (EC 2.6.1.66), encoded by CAP2UW1_RS03865. KEGG R01215.
- H2O + Acetyl-CoA + 3-Methyl-2-oxobutanoate -> CoA + H+ + 2-Isopropylmalate in the cytosol. acetyl-CoA:3-methyl-2-oxobutanoate C-acetyltransferase (thioester-hydrolysing, carboxymethyl-forming) (EC 2.3.3.13, 4.1.3.12), encoded by CAP2UW1_RS11035 and CAP2UW1_RS20460. KEGG R01213.
- 2-Isopropylmalate <-> H2O + 2-Isopropylmaleate in the cytosol. 2-Isopropylmalate hydro-lyase (EC 4.2.1.33), encoded by CAP2UW1_RS06175 or CAP2UW1_RS06180 or (CAP2UW1_RS06180 and CAP2UW1_RS06175). KEGG R03968.
- 3-Isopropylmalate <-> H2O + 2-Isopropylmaleate in the cytosol. 3-Isopropylmalate hydro-lyase (EC 4.2.1.33), encoded by CAP2UW1_RS06175 or CAP2UW1_RS06180 or (CAP2UW1_RS06180 and CAP2UW1_RS06175). KEGG R04001.
- NAD + 3-Isopropylmalate <-> NADH + H+ + 2-isopropyl-3-oxosuccinate in the cytosol. 3-Isopropylmalate:NAD+ oxidoreductase (EC 1.1.1.85), encoded by CAP2UW1_RS00945 and CAP2UW1_RS06095. KEGG R04426.
- 2,3-Dihydroxy-3-methylvalerate -> H2O + 3MOP in the cytosol. (R)-2,3-Dihydroxy-3-methylpentanoate hydro-lyase (EC 4.2.1.9), encoded by CAP2UW1_RS17920. KEGG R05070.
- NADP + 2,3-Dihydroxy-isovalerate <-> NADPH + H+ + 2-Oxo-3-hydroxyisovalerate in the cytosol. (R)-2,3-Dihydroxy-3-methylbutanoate:NADP+ oxidoreductase (isomerizing) (EC 1.1.1.86), encoded by CAP2UW1_RS20470. KEGG R04440.

Subsystem: Valine, leucine and isoleucine biosynthesis